cell > motility > eukaryotes > radial spoke > stalk;cell > cycle > peptidylprolyl isomerase;protein > folding > immunophilins (IMM) > cyclophilins
Chlamydomonas reinhardtii, MapMan bin assignment (MapMan 3, JGI v5.5)

Parent bin: cell > motility > eukaryotes > radial spoke > stalk;cell > cycle > peptidylprolyl isomerase;protein > folding > immunophilins (IMM)

Genes assigned to this bin (1):
- CHLRE_02g114700v5 (uncharacterized protein)
